Ligand: PNOC
Organism: Pan troglodytes

Receptors in cell-cell communication lists:
OPRL1: listed by ConnectomeDB2025; inferred from the human pair; PMID 10369464, 10692489, 11097863, 12070757, 12967935, 22827708, 7481766, 8849681